Organism: Zea mays
Source: MapMan bin assignment (MapMan store resource 537)

Component SMG1 (1):
LOC103643975

Component SMG8 (6):
Zm00001d036182, Zm00001d026328, Zm00001d038492, Zm00001d051123, Zm00001d028461, LOC103654098

Component SMG9 (1):
LOC100276590

MapMan bin: RNA processing > RNA homeostasis > NMD Nonsense-Mediated Decay > SMG1C protein kinase complex
Identifier: 16.4.6.2
Parent bin: RNA processing > RNA homeostasis > NMD Nonsense-Mediated Decay
Child terms with annotated genes: RNA processing > RNA homeostasis > NMD Nonsense-Mediated Decay > SMG1C protein kinase complex > kinase component SMG1 (1); RNA processing > RNA homeostasis > NMD Nonsense-Mediated Decay > SMG1C protein kinase complex > component SMG8 (6); RNA processing > RNA homeostasis > NMD Nonsense-Mediated Decay > SMG1C protein kinase complex > component SMG9 (1)
